# Glycine, serine and threonine metabolism - Candidatus Nitrotoga sp. AM1P
KEGG pathway nim00260
Organism: Candidatus Nitrotoga sp. AM1P (Prokaryotes > Bacteria > Betaproteobacteria > Nitrotoga)
Genes are placed on KEGG's reference pathway by orthology. The organism may not use every step.
Class: Metabolism > Amino acid metabolism

Threonine biosynthesis, aspartate => homoserine => threonine (module M00018, complete in this genome):
1. L-Aspartate => 4-Phospho-L-aspartate. ATP + L-Aspartate <=> ADP + 4-Phospho-L-aspartate (R00480, EC 2.7.2.4). Catalysed by aspartate kinase: W01_09020.
2. 4-Phospho-L-aspartate => L-Aspartate 4-semialdehyde. L-Aspartate 4-semialdehyde + Orthophosphate + NADP+ <=> 4-Phospho-L-aspartate + NADPH + H+ (R02291, EC 1.2.1.11). Catalysed by aspartate-semialdehyde dehydrogenase: asd (W01_12810).
3. L-Aspartate 4-semialdehyde <=> L-Homoserine. L-Homoserine + NAD+ <=> L-Aspartate 4-semialdehyde + NADH + H+ (R01773, EC 1.1.1.3). Catalysed by homoserine dehydrogenase: hom (W01_15360). Alternatively: L-Homoserine + NADP+ <=> L-Aspartate 4-semialdehyde + NADPH + H+ (R01775, EC 1.1.1.3). Catalysed by homoserine dehydrogenase: hom.
4. L-Homoserine => O-Phospho-L-homoserine. ATP + L-Homoserine <=> ADP + O-Phospho-L-homoserine (R01771, EC 2.7.1.39). Catalysed by homoserine kinase type II: thrB (W01_17170).
5. O-Phospho-L-homoserine => L-Threonine. O-Phospho-L-homoserine + H2O <=> L-Threonine + Orthophosphate (R01466, EC 4.2.3.1). Catalysed by threonine synthase: thrC (W01_15350).

Serine biosynthesis, glycerate-3P => serine (module M00020, complete in this genome):
1. 3-Phospho-D-glycerate <=> 3-Phosphonooxypyruvate. 3-Phospho-D-glycerate + NAD+ <=> 3-Phosphonooxypyruvate + NADH + H+ (R01513, EC 1.1.1.95). Catalysed by D-3-phosphoglycerate dehydrogenase / 2-oxoglutarate reductase: W01_07380.
2. 3-Phosphonooxypyruvate <=> O-Phospho-L-serine. O-Phospho-L-serine + 2-Oxoglutarate <=> 3-Phosphonooxypyruvate + L-Glutamate (R04173, EC 2.6.1.52). Catalysed by phosphoserine aminotransferase: serC (W01_07390).
3. O-Phospho-L-serine => L-Serine. O-Phospho-L-serine + H2O <=> L-Serine + Orthophosphate (R00582, EC 3.1.3.3). Catalysed by phosphoserine phosphatase: W01_23410.

Glycine cleavage system (module M00621, complete in this genome):
1. Glycine + Lipoylprotein <=> [Protein]-S8-aminomethyldihydrolipoyllysine + CO2 (R03425, EC 1.4.4.2). Catalysed by glycine cleavage system P protein (glycine dehydrogenase): gcvP (W01_19020).
2. [Protein]-S8-aminomethyldihydrolipoyllysine + Tetrahydrofolate <=> Dihydrolipoylprotein + 5,10-Methylenetetrahydrofolate + Ammonia (R04125, EC 2.1.2.10). Catalysed by glycine cleavage system T protein (aminomethyltransferase): gcvT (W01_19040).
3. Dihydrolipoylprotein => Lipoylprotein. Dihydrolipoylprotein + NAD+ <=> Lipoylprotein + NADH + H+ (R03815, EC 1.8.1.4). Catalysed by dihydrolipoyl dehydrogenase: lpd (W01_10860), lpdA (W01_22720).
4. From the substrate of step 2: Glycine + Tetrahydrofolate => Ammonia + 5,10-Methylenetetrahydrofolate. Glycine + Tetrahydrofolate + NAD+ <=> 5,10-Methylenetetrahydrofolate + Ammonia + CO2 + NADH + H+ (R01221, EC 1.4.1.27). Catalysed by glycine cleavage system P protein (glycine dehydrogenase): gcvP; dihydrolipoyl dehydrogenase: lpd, lpdA; glycine cleavage system T protein (aminomethyltransferase): gcvT; glycine cleavage system H protein: gcvH (W01_19030).

Further reactions:
- Glycine <=> L-Serine. 5,10-Methylenetetrahydrofolate + Glycine + H2O <=> Tetrahydrofolate + L-Serine (R00945, EC 2.1.2.1). Catalysed by glycine hydroxymethyltransferase: glyA1 (W01_20590).
- L-Serine => Pyruvate. L-Serine <=> Pyruvate + Ammonia (R00220, EC 4.3.1.19). Catalysed by threonine dehydratase: ilvA (W01_16720).
- Glycine <=> Glyoxylate. Glycine + 2-Oxoglutarate <=> Glyoxylate + L-Glutamate (R00372, EC 2.6.1.44). Catalysed by alanine-glyoxylate transaminase / serine-glyoxylate transaminase / serine-pyruvate transaminase: agxT (W01_13740).
- L-Threonine => 2-Oxobutanoate. L-Threonine <=> 2-Oxobutanoate + Ammonia (R00996, EC 4.3.1.19). Catalysed by threonine dehydratase: ilvA.
- L-Serine <=> Hydroxypyruvate. L-Serine + Pyruvate <=> Hydroxypyruvate + L-Alanine (R00585, EC 2.6.1.51). Catalysed by alanine-glyoxylate transaminase / serine-glyoxylate transaminase / serine-pyruvate transaminase: agxT.
- L-Serine <=> Glycine. L-Serine + Glyoxylate <=> Hydroxypyruvate + Glycine (R00588, EC 2.6.1.45). Catalysed by alanine-glyoxylate transaminase / serine-glyoxylate transaminase / serine-pyruvate transaminase: agxT.
- L-Serine => Phosphatidylserine. CDP-diacylglycerol + L-Serine <=> CMP + Phosphatidylserine (R01800, EC 2.7.8.8). Catalysed by CDP-diacylglycerol---serine O-phosphatidyltransferase: W01_21360.
- L-Serine => L-Tryptophan. L-Serine + Indoleglycerol phosphate <=> L-Tryptophan + D-Glyceraldehyde 3-phosphate + H2O (R02722, EC 4.2.1.20). Catalysed by tryptophan synthase alpha chain: trpA (W01_12760); tryptophan synthase beta chain: trpB (W01_12770).
- 2-Phospho-D-glycerate <=> 3-Phospho-D-glycerate (R01518, EC 5.4.2.12). Catalysed by 2,3-bisphosphoglycerate-independent phosphoglycerate mutase: gpmI (W01_12380).

Modules complete in this genome:
- Serine biosynthesis, glycerate-3P => serine (M00020)
- Threonine biosynthesis, aspartate => homoserine => threonine (M00018)
- Glycine cleavage system (M00621)
